AGORA2 Peptoniphilus phoceensis SIT15: Folate metabolism
Organism: Peptoniphilus phoceensis SIT15
24 reactions and 18 genes.
Reactions are grouped by the subsystem they have in other AGORA2 strains.

reaction | equation | compartment | EC | gene rule | PMID
4-amino-4-deoxychorismate synthase | chorismate + L-glutamine => 4-amino-4-deoxychorismate + L-glutamate | cytoplasm | 2.6.1.85 | BN3657_RS06830 or BN3657_RS06830 | -
4-aminobenzoate synthase | 4-amino-4-deoxychorismate => 4-Aminobenzoate + H+ + Pyruvate | cytoplasm | 4.1.3.38 | BN3657_RS06820 | -
dihydropteroate synthase | 2-Amino-4-hydroxy-6-hydroxymethyl-7,8-dihydropteridine + 4-Aminobenzoate => Dihydropteroate + H2O | cytoplasm | 2.5.1.15 | BN3657_RS02895 or BN3657_RS03365 | -
dihydrofolate synthase | ATP + Dihydropteroate + L-glutamate => ADP + 7,8-Dihydrofolate + H+ + phosphate | cytoplasm | 6.3.2.12 | (BN3657_RS01610 or BN3657_RS05375) and (BN3657_RS05375 or BN3657_RS01610) | -
dihydrofolate reductase | 7,8-Dihydrofolate + NADP+ <=> Folate + NADPH | cytoplasm | 1.5.1.3 | BN3657_RS08065 | -
Dihydrofolate Reductase | 7,8-Dihydrofolate + H+ + NADPH <=> NADP+ + 5,6,7,8-Tetrahydrofolate | cytoplasm | 1.5.1.3 | BN3657_RS08065 | -
TetrahydrofolateL-glutamate gamma-ligase (ADP-forming) | ATP + L-glutamate + 5,6,7,8-Tetrahydrofolate => ADP + H+ + phosphate + Tetrahydrofolyl-[Glu](2) | cytoplasm | 6.3.2.17 | BN3657_RS05375 or BN3657_RS01610 | -
Formate-Tetrahydrofolate Ligase | ATP + Formate + 5,6,7,8-Tetrahydrofolate => 10-Formyltetrahydrofolate + ADP + phosphate | cytoplasm | 6.3.2.17 | BN3657_RS08150 | -
Folylpolyglutamate Synthetase (10Fthf) | 10-Formyltetrahydrofolate + ATP + 4 L-glutamate => 10-formyltetrahydrofolate-[Glu](5) + ADP + 3 H2O + H+ + phosphate | cytoplasm | 6.3.2.17 | (BN3657_RS05375 or BN3657_RS01610) and (BN3657_RS05375 or BN3657_RS01610) | -
Methenyltetrahydrofolate Cyclohydrolase | H2O + 5,10-Methenyltetrahydrofolate <=> 10-Formyltetrahydrofolate + H+ | cytoplasm | 3.5.4.9 | BN3657_RS03745 | -
Glutamate formiminotransferase (EC 2.1.2.5) @ Glutamate formyltransferase | 5-Formiminotetrahydrofolate + L-glutamate <=> N-Formimidoyl-L-glutamate + H+ + 5,6,7,8-Tetrahydrofolate | cytoplasm | 2.1.2.5 | BN3657_RS08155 or BN3657_RS08155 | -
rxn03005 | N2-Formyl-N1-(5-phospho-D-ribosyl)glycinamide + 2 H+ + 5,6,7,8-Tetrahydrofolate <=> N1-(5-Phospho-D-ribosyl)glycinamide + H2O + 5,10-Methenyltetrahydrofolate | cytoplasm | - | BN3657_RS07385 | -
Formiminotetrahydrofolate Cyclodeaminase (Ec 4.3.1.4) | 5-Formiminotetrahydrofolate + 2 H+ <=> 5,10-Methenyltetrahydrofolate + Ammonium | cytoplasm | 3.2.1.18 | BN3657_RS08145 | -
Methylenetetrahydrofolate Dehydrogenase (NADP) | 5,10-Methylenetetrahydrofolate + NADP+ <=> 5,10-Methenyltetrahydrofolate + NADPH | cytoplasm | 1.5.1.5 | BN3657_RS03745 | -
dihydropteroate synthase | 2-Amino-4-hydroxy-6-hydroxymethyl-7,8-dihydropteridine diphosphate + 4-Aminobenzoate => Dihydropteroate + Diphosphate | cytoplasm | 2.5.1.15 | BN3657_RS02895 or BN3657_RS03365 | -
alkaline phosphatase (Dihydroneopterin) | 7,8-dihydroneopterin 3-triphosphate(4-) + 3 H2O => Dihydroneopterin + 2 H+ + 3 phosphate | cytoplasm | 3.1.3.1 | BN3657_RS03545 or BN3657_RS02960 or BN3657_RS03360 | -
dihydroneopterin aldolase | Dihydroneopterin => 2-Amino-4-hydroxy-6-hydroxymethyl-7,8-dihydropteridine + glycolaldehyde | cytoplasm | 4.1.2.25 | BN3657_RS03365 | -
2-amino-4-hydroxy-6-hydroxymethyldihydropteridine diphosphokinase | 2-Amino-4-hydroxy-6-hydroxymethyl-7,8-dihydropteridine + ATP => 2-Amino-4-hydroxy-6-hydroxymethyl-7,8-dihydropteridine diphosphate + AMP + H+ | cytoplasm | 2.7.6.3 | BN3657_RS03365 | -
5-Formethyltetrahydrofolate Cyclo-Ligase | 5-formyltetrahydrofolate(2-) + ATP => ADP + 5,10-Methenyltetrahydrofolate + phosphate | cytoplasm | 6.3.3.2 | BN3657_RS04530 | -
methylenetetrahydrofolate reductase NADPH2 | 5-Methyltetrahydrofolate + NADP+ <=> 2 H+ + 5,10-Methylenetetrahydrofolate + NADPH | cytoplasm | 1.5.1.20 | - | -
GTP 7, 8-8, 9-Dihydrolase | GTP + H2O => Formamidopyrimidine nucleoside triphosphate | cytoplasm | 3.5.4.16 | BN3657_RS03355 | -
Formamidopyrimidine Nucleoside Triphosphate 7, 8-8, 9-Dihydrolase | Formamidopyrimidine nucleoside triphosphate + H2O => 2,5-Diaminopyrimidine nucleoside triphosphate + Formate + H+ | cytoplasm | 3.5.4.16 | BN3657_RS03355 | -
GTP 7, 8-8, 9-Dihydrolase | 2,5-Diaminopyrimidine nucleoside triphosphate => 2,5-Diamino-6-(5-triphosphoryl-3,4-trihydroxy-2-oxopentyl)- amino-4-oxopyrimidine | cytoplasm | 3.5.4.16 | BN3657_RS03355 | -
2-Amino-4-Hydroxy-6- (Erythro-1, 2, 3-Trihydroxypropyl) Dihydropteridine Triphosphate 7, 8-8, 9-Dihydrolase | 7,8-dihydroneopterin 3-triphosphate(4-) + H2O => 2,5-Diamino-6-(5-triphosphoryl-3,4-trihydroxy-2-oxopentyl)- amino-4-oxopyrimidine | cytoplasm | 3.5.4.16 | BN3657_RS03355 or BN3657_RS06970 | -